Organism: Quercus lobata
Source: MapMan bin assignment (PLAZA 5.0)

Genes assigned to this bin (1):
- QL05p048356

MapMan bin: RNA processing > organelle machinery > RNA modification > C-to-U RNA editing > PPR-type RNA editing factor activities > RNA editing factor (DOT4)
Identifier: 16.11.3.3.4.59
Parent bin: RNA processing > organelle machinery > RNA modification > C-to-U RNA editing > PPR-type RNA editing factor activities
